Organism: Oryza sativa ssp. indica
Source: MapMan bin assignment (PLAZA 5.0)

Genes assigned to this bin (1):
- OsR498G0511141300.01

MapMan bin: Chromatin organisation > DNA methylation > RNA-directed DNA methylation (RdDM) pathway > RNA polymerase-V auxiliary factor (KTF1/SPT5L)
Identifier: 12.5.1.5
Parent bin: Chromatin organisation > DNA methylation > RNA-directed DNA methylation (RdDM) pathway
